Fatty acid degradation - Cyclobacterium xiamenense
KEGG pathway cxi00071
Organism: Cyclobacterium xiamenense (Prokaryotes > Bacteria > Bacteroidota > Cyclobacterium)
Genes are placed on KEGG's reference pathway by orthology. The organism may not use every step.
Only part of this genome's gene assignments is listed here.
Class: Metabolism > Lipid metabolism

## Reactions
- 3-Oxopalmitoyl-CoA <=> Tetradecanoyl-CoA + Acetyl-CoA. Tetradecanoyl-CoA + Acetyl-CoA <=> CoA + 3-Oxopalmitoyl-CoA (R03991, EC 2.3.1.16). Catalysed by acetyl-CoA acyltransferase: ABWH99_02270.
- 3-Oxotetradecanoyl-CoA <=> Lauroyl-CoA + Acetyl-CoA. Lauroyl-CoA + Acetyl-CoA <=> CoA + 3-Oxotetradecanoyl-CoA (R03858, EC 2.3.1.16). Catalysed by acetyl-CoA acyltransferase: ABWH99_02270.
- 3-Oxododecanoyl-CoA <=> Decanoyl-CoA + Acetyl-CoA. Decanoyl-CoA + Acetyl-CoA <=> CoA + 3-Oxododecanoyl-CoA (R04742, EC 2.3.1.16). Catalysed by acetyl-CoA acyltransferase: ABWH99_02270.
- 3-Oxodecanoyl-CoA <=> Octanoyl-CoA + Acetyl-CoA. Octanoyl-CoA + Acetyl-CoA <=> CoA + 3-Oxodecanoyl-CoA (R03778, EC 2.3.1.16). Catalysed by acetyl-CoA acyltransferase: ABWH99_02270.
- 3-Oxooctanoyl-CoA <=> Hexanoyl-CoA + Acetyl-CoA. Hexanoyl-CoA + Acetyl-CoA <=> CoA + 3-Oxooctanoyl-CoA (R04747, EC 2.3.1.16). Catalysed by acetyl-CoA acyltransferase: ABWH99_02270.
- 3-Oxohexanoyl-CoA <=> Butanoyl-CoA + Acetyl-CoA. Acetyl-CoA + Butanoyl-CoA <=> CoA + 3-Oxohexanoyl-CoA (R01177, EC 2.3.1.16). Catalysed by acetyl-CoA acyltransferase: ABWH99_02270.
- Acetoacetyl-CoA <=> Acetyl-CoA. 2 Acetyl-CoA <=> CoA + Acetoacetyl-CoA (R00238, EC 2.3.1.16). Catalysed by acetyl-CoA acyltransferase: ABWH99_02270.
